Organism: Halomonas aestuarii. Proteins placed by automatic annotation (unreviewed entries).

Sub-pathway: 7,8-dihydroneopterin triphosphate from GTP
Step 1 of 1: GTP cyclohydrolase I (EC 3.5.4.16). Genes: folE (BOX17_13735, A0A1J0VIS8)
  GTP + H2O = 7,8-dihydroneopterin 3'-triphosphate + formate + H(+) [RHEA:17473]

Pathway: 7,8-dihydroneopterin triphosphate biosynthesis (cofactor biosynthesis) in Halomonas aestuarii.
